Organism: Solanum tuberosum
Source: MapMan bin assignment (PLAZA 5.0)

Genes assigned to this bin (1):
- PGSC0003DMG400013751

MapMan bin: Photosynthesis > photophosphorylation > cytochrome b6/f complex > Rieske iron-sulfur component PetC
Identifier: 1.1.2.3
Parent bin: Photosynthesis > photophosphorylation > cytochrome b6/f complex
